Serine biosynthesis in Frankia alni ACN14a

Genome GCF_000058485.1 (Actinomycetota); 4 of 4 orthologous groups present.

- SerA, Phosphoglycerate dehydrogenase (COG0111; EC 1.1.1.95): FRAAL_RS08580 (WP_011603152.1, 303 aa), FRAAL_RS25475 (WP_011606915.1, 530 aa), FRAAL_RS27820 (WP_083866947.1, 337 aa), FRAAL_RS27840 (WP_050997279.1, 308 aa)
- SerC, Phosphoserine aminotransferase (COG1932; EC 2.6.1.52): FRAAL_RS00525 (WP_011601375.1, 374 aa)
- SerB, Phosphoserine phosphatase (COG0560; EC 3.1.3.3): FRAAL_RS04200 (WP_041938828.1, 293 aa), FRAAL_RS16445 (WP_041940628.1, 784 aa)
- GlyA, Glycine/serine hydroxymethyltransferase (COG0112; EC 2.1.2.1): FRAAL_RS04900 (WP_011602332.1, 420 aa), FRAAL_RS25875 (WP_011607001.1, 418 aa)
